Fatty acid biosynthesis in Orlajensenia leifsoniae

Class: Lipid metabolism. Proteins placed by automatic annotation (unreviewed entries).

Member: beta-ketoacyl-[acyl-carrier-protein] synthase III (EC 2.3.1.180). Genes: fabH (E4M00_06835, A0A4Y9R6X6)
  malonyl-[ACP] + acetyl-CoA + H(+) = 3-oxobutanoyl-[ACP] + CO2 + CoA [RHEA:12080]
Member: beta-ketoacyl-[acyl-carrier-protein] synthase I (EC 2.3.1.41); beta-ketoacyl-[acyl-carrier-protein] synthase II (EC 2.3.1.179). Genes: E4M00_06845 (A0A4Y9R4M5)
  a fatty acyl-[ACP] + malonyl-[ACP] + H(+) = a 3-oxoacyl-[ACP] + holo-[ACP] + CO2 [RHEA:22836]
  (9Z)-hexadecenoyl-[ACP] + malonyl-[ACP] + H(+) = 3-oxo-(11Z)-octadecenoyl-[ACP] + holo-[ACP] + CO2 [RHEA:55040]
Other members. Genes: acpP (E4M00_06840, A0A4Y9R6Q9)
